# Chromatin organisation > post-translational histone modification > histone phosphorylation

Organism: Oryza sativa Japonica Group
Source: MapMan bin assignment (MapMan store resource 541)

Chromatin organisation > post-translational histone modification > histone phosphorylation > protein kinase (AURORA) (2):
- LOC4327302 (serine/threonine-protein kinase Aurora-2)
- LOC4334220 (serine/threonine-protein kinase Aurora-3)

Chromatin organisation > post-translational histone modification > histone phosphorylation > protein kinase (MLK) (6):
- LOC4324710 (casein kinase 1-like protein HD16)
- LOC4326170 (casein kinase 1-like protein HD16)
- LOC4327338 (casein kinase 1-like protein HD16)
- LOC4334396 (casein kinase 1-like protein HD16)
- LOC4338058 (casein kinase 1-like protein HD16)
- LOC4342515 (casein kinase 1-like protein HD16)

Chromatin organisation > post-translational histone modification > histone phosphorylation > protein kinase (Haspin) (1):
LOC4344041

Identifier: 12.3.3
Parent bin: Chromatin organisation > post-translational histone modification
Child terms with annotated genes: Chromatin organisation > post-translational histone modification > histone phosphorylation > protein kinase (AURORA) (2); Chromatin organisation > post-translational histone modification > histone phosphorylation > protein kinase (MLK) (6); Chromatin organisation > post-translational histone modification > histone phosphorylation > protein kinase (Haspin) (1)
